MapMan bin: Protein homeostasis > ubiquitin-proteasome system > ubiquitin-fold protein conjugation > ubiquitin conjugation (ubiquitylation) > ubiquitin-ligase E3 activities > RBR-type E3 ligase activities
Species: Beta vulgaris
Database: MapMan bin assignment (PLAZA 5.0)
Identifier: 19.2.2.1.4.4
Parent bin: Protein homeostasis > ubiquitin-proteasome system > ubiquitin-fold protein conjugation > ubiquitin conjugation (ubiquitylation) > ubiquitin-ligase E3 activities
Child terms with annotated genes: Protein homeostasis > ubiquitin-proteasome system > ubiquitin-fold protein conjugation > ubiquitin conjugation (ubiquitylation) > ubiquitin-ligase E3 activities > RBR-type E3 ligase activities > E3 ubiquitin ligase (RBR-Ariadne) (6); Protein homeostasis > ubiquitin-proteasome system > ubiquitin-fold protein conjugation > ubiquitin conjugation (ubiquitylation) > ubiquitin-ligase E3 activities > RBR-type E3 ligase activities > E3 ubiquitin ligase (ARA54) (1); Protein homeostasis > ubiquitin-proteasome system > ubiquitin-fold protein conjugation > ubiquitin conjugation (ubiquitylation) > ubiquitin-ligase E3 activities > RBR-type E3 ligase activities > E3 ubiquitin ligase (RBR-Helicase) (1); Protein homeostasis > ubiquitin-proteasome system > ubiquitin-fold protein conjugation > ubiquitin conjugation (ubiquitylation) > ubiquitin-ligase E3 activities > RBR-type E3 ligase activities > plant-specific E3 ubiquitin ligase (RSL/RFA) (4)

Protein homeostasis > ubiquitin-proteasome system > ubiquitin-fold protein conjugation > ubiquitin conjugation (ubiquitylation) > ubiquitin-ligase E3 activities > RBR-type E3 ligase activities > E3 ubiquitin ligase (RBR-Ariadne) (6):
EL10Ac1g01789, EL10Ac3g05581, EL10Ac3g05701, EL10Ac3g05702, EL10Ac4g10019, EL10Ac5g10529

Protein homeostasis > ubiquitin-proteasome system > ubiquitin-fold protein conjugation > ubiquitin conjugation (ubiquitylation) > ubiquitin-ligase E3 activities > RBR-type E3 ligase activities > E3 ubiquitin ligase (ARA54) (1):
EL10Ac5g12057

Protein homeostasis > ubiquitin-proteasome system > ubiquitin-fold protein conjugation > ubiquitin conjugation (ubiquitylation) > ubiquitin-ligase E3 activities > RBR-type E3 ligase activities > E3 ubiquitin ligase (RBR-Helicase) (1):
EL10Ac6g14815

Protein homeostasis > ubiquitin-proteasome system > ubiquitin-fold protein conjugation > ubiquitin conjugation (ubiquitylation) > ubiquitin-ligase E3 activities > RBR-type E3 ligase activities > plant-specific E3 ubiquitin ligase (RSL/RFA) (4):
EL10Ac7g16482 EL10Ac7g17231 EL10Ac8g18961 EL10Ac9g22443
